# DNA replication - Aquihabitans daechungensis
KEGG pathway adae03030
Organism: Aquihabitans daechungensis (Prokaryotes > Bacteria > Actinomycetota > Aquihabitans)
Genes are placed on KEGG's reference pathway by orthology. The organism may not use every step.
Only part of this genome's gene assignments is listed here.
Class: Genetic Information Processing > Replication and repair

A complex network of interacting proteins and enzymes is required for DNA replication. Generally, DNA replication follows a multistep enzymatic pathway. At the DNA replication fork, a DNA helicase (DnaB or MCM complex) precedes the DNA synthetic machinery and unwinds the duplex parental DNA in cooperation with the SSB or RPA. On the leading strand, replication occurs continuously in a 5 to 3 direction, whereas on the lagging strand, DNA replication occurs discontinuously by synthesis and joining of short Okazaki fragments. In prokaryotes, the leading strand replication apparatus consists of a DNA polymerase (pol III core), a sliding clamp (beta), and a clamp loader (gamma delta complex). The DNA primase (DnaG) is needed to form RNA primers. Normally, during replication of the lagging-strand DNA template, an RNA primer is removed either by an RNase H or by the 5 to 3 exonuclease activity of DNA pol I, and the DNA ligase joins the Okazaki fragments. In eukaryotes, three DNA polymerases (alpha, delta, and epsilon) have been identified. DNA primase forms a permanent complex with DNA polymerase alpha. PCNA and RFC function as a clamp and a clamp loader. FEN 1 and RNase H1 remove the RNA from the Okazaki fragments and DNA ligase I joins the DNA.

## Genes
  ACE2AJ_11160: replicative DNA helicase [K02314; EC 5.6.2.3]
  dnaG (ACE2AJ_20390): DNA primase [K02316; EC 2.7.7.101]
  dnaX (ACE2AJ_10570): DNA polymerase III subunit gamma/tau [K02343; EC 2.7.7.7]
  ssb (ACE2AJ_11175): single-strand DNA-binding protein [K03111]
